Protein sumoylation in Actinidia rufa

Class: Protein modification. Proteins placed by automatic annotation (unreviewed entries).

Other members. Genes: Acr_17g0010830 (A0A7J0G3Z7), Acr_28g0012220 (A0A7J0HBN2)
